Organism: Odontophorus gujanensis. Proteins placed by automatic annotation (unreviewed entries).

Member: gamma-glutamyltransferase (EC 2.3.2.2); glutathione gamma-glutamate hydrolase (EC 3.4.19.13); leukotriene-C4 hydrolase (EC 3.4.19.14). Genes: Ggt5 (ODOGUJ_R02964, A0A7K9YZ27)
  an N-terminal (5-L-glutamyl)-[peptide] + an alpha-amino acid = 5-L-glutamyl amino acid + an N-terminal L-alpha-aminoacyl-[peptide] [RHEA:23904]
  an S-substituted glutathione + H2O = an S-substituted L-cysteinylglycine + L-glutamate [RHEA:59468]
  glutathione + H2O = L-cysteinylglycine + L-glutamate [RHEA:28807]
  leukotriene C4 + H2O = leukotriene D4 + L-glutamate [RHEA:31563]
  S-[(2E,6E,10E)-geranylgeranyl]-L-glutathione + H2O = S-[(2E,6E,10E)-geranylgeranyl]-L-cysteinylglycine + L-glutamate [RHEA:65120]
Member: glutathione gamma-glutamate hydrolase (EC 3.4.19.13); gamma-glutamyltransferase (EC 2.3.2.2). Genes: Ggt1 (ODOGUJ_R04404, A0A7K9YW40)
  glutathione + H2O = L-cysteinylglycine + L-glutamate [RHEA:28807]
  an S-substituted glutathione + H2O = an S-substituted L-cysteinylglycine + L-glutamate [RHEA:59468]
  an N-terminal (5-L-glutamyl)-[peptide] + an alpha-amino acid = 5-L-glutamyl amino acid + an N-terminal L-alpha-aminoacyl-[peptide] [RHEA:23904]

Pathway: glutathione metabolism (sulfur metabolism) in Odontophorus gujanensis.
